Pathway: Valine, leucine and isoleucine degradation - Bilophila wadsworthia
KEGG pathway bws00280
Organism: Bilophila wadsworthia (Prokaryotes > Bacteria > Thermodesulfobacteriota > Bilophila)
Projected from a reference pathway through KEGG orthologs, so not all of it need apply to this organism.
Only part of this genome's gene assignments is listed here.
Class: Metabolism > Amino acid metabolism

## Reactions
  L-Leucine <=> 4-Methyl-2-oxopentanoate. L-Leucine + 2-Oxoglutarate <=> 4-Methyl-2-oxopentanoate + L-Glutamate (R01090, EC 2.6.1.42). Catalysed by branched-chain amino acid aminotransferase: WCP94_001281, WCP94_001807.
  Enzyme N6-(dihydrolipoyl)lysine => Enzyme N6-(lipoyl)lysine. Enzyme N6-(dihydrolipoyl)lysine + NAD+ <=> Enzyme N6-(lipoyl)lysine + NADH + H+ (R07618, EC 1.8.1.4). Catalysed by dihydrolipoyl dehydrogenase: WCP94_001099.
  L-Valine <=> 3-Methyl-2-oxobutanoic acid. L-Valine + 2-Oxoglutarate <=> 3-Methyl-2-oxobutanoic acid + L-Glutamate (R01214, EC 2.6.1.42). Catalysed by branched-chain amino acid aminotransferase: WCP94_001281, WCP94_001807.
  2-Methyl-3-oxopropanoate => Propanoyl-CoA. 2-Methyl-3-oxopropanoate + CoA + NAD+ <=> Propanoyl-CoA + CO2 + NADH + H+ (R00922, EC 1.2.1.27). Catalysed by malonate-semialdehyde dehydrogenase (acetylating) / methylmalonate-semialdehyde dehydrogenase: WCP94_003055.
  L-Isoleucine <=> (S)-3-Methyl-2-oxopentanoic acid. L-Isoleucine + 2-Oxoglutarate <=> (S)-3-Methyl-2-oxopentanoic acid + L-Glutamate (R02199, EC 2.6.1.42). Catalysed by branched-chain amino acid aminotransferase: WCP94_001281, WCP94_001807.
